Cell Envelope Biosynthesis in Nocardia higoensis NBRC 100133
Subsystem of EMBL GEMs Nocardia higoensis NBRC 100133, a genome-scale metabolic model of Nocardia higoensis NBRC 100133. It holds 107 reactions and 57 genes.
The model file names no subsystems; reactions are grouped by the subsystem or pathway that their identifiers have in BiGG, VMH, KEGG or MetaCyc, so a group may be only a fragment of its pathway.

1. 3-oxoacyl-[acyl-carrier-protein] reductase (n-C4:0), EC 1.1.1.100
   Acetoacetyl-ACP + H+ + Nicotinamide adenine dinucleotide phosphate - reduced <=> (3R)-3-Hydroxyacyl-[acyl-carrier protein] + Nicotinamide adenine dinucleotide phosphate  (cytosol)
   Genes: WP_040794002.1 or WP_040795982.1 or WP_040796408.1 or WP_040796420.1 or WP_040799726.1 or WP_051027911.1

2. 3-hydroxyacyl-[acyl-carrier-protein] dehydratase (n-C4:0), EC 4.2.1.58
   (3R)-3-Hydroxyacyl-[acyl-carrier protein] => But-2-enoyl-[acyl-carrier protein] + H2O  (cytosol)

3. Enoyl-[acyl-carrier-protein] reductase (NADH) (n-C4:0), EC 2.3.1.-
   But-2-enoyl-[acyl-carrier protein] + H+ + Nicotinamide adenine dinucleotide - reduced => Butyryl-ACP (n-C4:0ACP) + Nicotinamide adenine dinucleotide  (cytosol)
   Genes: WP_040800028.1

4. 3-oxoacyl-[acyl-carrier-protein] synthase (n-C6:0), EC 2.3.1.86
   Butyryl-ACP (n-C4:0ACP) + H+ + Malonyl-[acyl-carrier protein] => 3-Oxohexanoyl-[acyl-carrier protein] + Acyl carrier protein + CO2  (cytosol)
   Genes: WP_040795569.1 or WP_040797408.1

5. 3-oxoacyl-[acyl-carrier-protein] reductase (n-C6:0), EC 2.3.1.86
   3-Oxohexanoyl-[acyl-carrier protein] + H+ + Nicotinamide adenine dinucleotide phosphate - reduced <=> (R)-3-Hydroxyhexanoyl-[acyl-carrier protein] + Nicotinamide adenine dinucleotide phosphate  (cytosol)
   Genes: WP_040794002.1 or WP_040795982.1 or WP_040796408.1 or WP_040796420.1 or WP_040799726.1 or WP_051027911.1

6. 3-hydroxyacyl-[acyl-carrier-protein] dehydratase (n-C6:0), EC 4.2.1.59
   (R)-3-Hydroxyhexanoyl-[acyl-carrier protein] => H2O + Trans-Hex-2-enoyl-[acyl-carrier protein]  (cytosol)

7. Enoyl-[acyl-carrier-protein] reductase (NADH) (n-C6:0), EC 2.3.1.-
   H+ + Nicotinamide adenine dinucleotide - reduced + Trans-Hex-2-enoyl-[acyl-carrier protein] => Hexanoyl-ACP (n-C6:0ACP) + Nicotinamide adenine dinucleotide  (cytosol)
   Genes: WP_040800028.1

8. 3-oxoacyl-[acyl-carrier-protein] synthase (n-C8:0), EC 2.3.1.86
   H+ + Hexanoyl-ACP (n-C6:0ACP) + Malonyl-[acyl-carrier protein] => 3-Oxooctanoyl-[acyl-carrier protein] + Acyl carrier protein + CO2  (cytosol)
   Genes: WP_040795569.1 or WP_040797408.1

9. 3-oxoacyl-[acyl-carrier-protein] reductase (n-C8:0), EC 2.3.1.86
   3-Oxooctanoyl-[acyl-carrier protein] + H+ + Nicotinamide adenine dinucleotide phosphate - reduced <=> (R)-3-Hydroxyoctanoyl-[acyl-carrier protein] + Nicotinamide adenine dinucleotide phosphate  (cytosol)
   Genes: WP_040794002.1 or WP_040795982.1 or WP_040796408.1 or WP_040796420.1 or WP_040799726.1 or WP_051027911.1

10. 3-hydroxyacyl-[acyl-carrier-protein] dehydratase (n-C8:0), EC 4.2.1.59
   (R)-3-Hydroxyoctanoyl-[acyl-carrier protein] => H2O + Trans-Oct-2-enoyl-[acyl-carrier protein]  (cytosol)

11. Enoyl-[acyl-carrier-protein] reductase (NADH) (n-C8:0), EC 2.3.1.-
   H+ + Nicotinamide adenine dinucleotide - reduced + Trans-Oct-2-enoyl-[acyl-carrier protein] => Nicotinamide adenine dinucleotide + Octanoyl-ACP (n-C8:0ACP)  (cytosol)
   Genes: WP_040800028.1

12. 3-oxoacyl-[acyl-carrier-protein] synthase (n-C10:0), EC 2.3.1.86
   H+ + Malonyl-[acyl-carrier protein] + Octanoyl-ACP (n-C8:0ACP) => 3-Oxodecanoyl-[acyl-carrier protein] + Acyl carrier protein + CO2  (cytosol)
   Genes: WP_040795569.1 or WP_040797408.1

13. 3-oxoacyl-[acyl-carrier-protein] reductase (n-C10:0), EC 2.3.1.86
   3-Oxodecanoyl-[acyl-carrier protein] + H+ + Nicotinamide adenine dinucleotide phosphate - reduced <=> (R)-3-Hydroxydecanoyl-[acyl-carrier protein] + Nicotinamide adenine dinucleotide phosphate  (cytosol)
   Genes: WP_040794002.1 or WP_040795982.1 or WP_040796408.1 or WP_040796420.1 or WP_040799726.1 or WP_051027911.1

14. 3-hydroxyacyl-[acyl-carrier-protein] dehydratase (n-C10:0), EC 4.2.1.59
   (R)-3-Hydroxydecanoyl-[acyl-carrier protein] => H2O + Trans-Dec-2-enoyl-[acyl-carrier protein]  (cytosol)

15. Enoyl-[acyl-carrier-protein] reductase (NADH) (n-C10:0), EC 2.3.1.-
   H+ + Nicotinamide adenine dinucleotide - reduced + Trans-Dec-2-enoyl-[acyl-carrier protein] => Decanoyl-ACP (n-C10:0ACP) + Nicotinamide adenine dinucleotide  (cytosol)
   Genes: WP_040800028.1

16. 3-oxoacyl-[acyl-carrier-protein] synthase (n-C12:0), EC 2.3.1.86
   Decanoyl-ACP (n-C10:0ACP) + H+ + Malonyl-[acyl-carrier protein] => 3-Oxododecanoyl-[acyl-carrier protein] + Acyl carrier protein + CO2  (cytosol)
   Genes: WP_040795569.1 or WP_040797408.1

17. 3-oxoacyl-[acyl-carrier-protein] reductase (n-C12:0), EC 2.3.1.86
   3-Oxododecanoyl-[acyl-carrier protein] + H+ + Nicotinamide adenine dinucleotide phosphate - reduced <=> (R)-3-Hydroxydodecanoyl-[acyl-carrier protein] + Nicotinamide adenine dinucleotide phosphate  (cytosol)
   Genes: WP_040794002.1 or WP_040795982.1 or WP_040796408.1 or WP_040796420.1 or WP_040799726.1 or WP_051027911.1

18. 3-hydroxyacyl-[acyl-carrier-protein] dehydratase (n-C12:0), EC 4.2.1.59
   (R)-3-Hydroxydodecanoyl-[acyl-carrier protein] => H2O + Trans-Dodec-2-enoyl-[acyl-carrier protein]  (cytosol)

19. Enoyl-[acyl-carrier-protein] reductase (NADH) (n-C12:0), EC 2.3.1.-
   H+ + Nicotinamide adenine dinucleotide - reduced + Trans-Dodec-2-enoyl-[acyl-carrier protein] => Dodecanoyl-ACP (n-C12:0ACP) + Nicotinamide adenine dinucleotide  (cytosol)
   Genes: WP_040800028.1

20. 3-oxoacyl-[acyl-carrier-protein] synthase (n-C14:0), EC 2.3.1.86
   Dodecanoyl-ACP (n-C12:0ACP) + H+ + Malonyl-[acyl-carrier protein] => 3-Oxotetradecanoyl-[acyl-carrier protein] + Acyl carrier protein + CO2  (cytosol)
   Genes: WP_040795569.1 or WP_040797408.1

21. 3-oxoacyl-[acyl-carrier-protein] reductase (n-C14:0), EC 2.3.1.86
   3-Oxotetradecanoyl-[acyl-carrier protein] + H+ + Nicotinamide adenine dinucleotide phosphate - reduced <=> (R)-3-Hydroxytetradecanoyl-[acyl-carrier protein] + Nicotinamide adenine dinucleotide phosphate  (cytosol)
   Genes: WP_040794002.1 or WP_040795982.1 or WP_040796408.1 or WP_040796420.1 or WP_040799726.1 or WP_051027911.1

22. 3-hydroxyacyl-[acyl-carrier-protein] dehydratase (n-C14:0), EC 4.2.1.59
   (R)-3-Hydroxytetradecanoyl-[acyl-carrier protein] => H2O + Trans-Tetradec-2-enoyl-[acyl-carrier protein]  (cytosol)

23. Enoyl-[acyl-carrier-protein] reductase (NADH) (n-C14:0), EC 2.3.1.-
   H+ + Nicotinamide adenine dinucleotide - reduced + Trans-Tetradec-2-enoyl-[acyl-carrier protein] => Myristoyl-ACP (n-C14:0ACP) + Nicotinamide adenine dinucleotide  (cytosol)
   Genes: WP_040800028.1

24. 3-oxoacyl-[acyl-carrier-protein] synthase (n-C16:0), EC 2.3.1.86
   H+ + Malonyl-[acyl-carrier protein] + Myristoyl-ACP (n-C14:0ACP) => 3-Oxohexadecanoyl-[acyl-carrier protein] + Acyl carrier protein + CO2  (cytosol)
   Genes: WP_040795569.1 or WP_040797408.1

25. 3-oxoacyl-[acyl-carrier-protein] reductase (n-C16:0), EC 2.3.1.86
   3-Oxohexadecanoyl-[acyl-carrier protein] + H+ + Nicotinamide adenine dinucleotide phosphate - reduced <=> R-3-hydroxypalmitoyl-[acyl-carrier protein] + Nicotinamide adenine dinucleotide phosphate  (cytosol)
   Genes: WP_040794002.1 or WP_040795982.1 or WP_040796408.1 or WP_040796420.1 or WP_040799726.1 or WP_051027911.1

26. 3-hydroxyacyl-[acyl-carrier-protein] dehydratase (n-C16:0), EC 4.2.1.59
   R-3-hydroxypalmitoyl-[acyl-carrier protein] => H2O + Trans-Hexadec-2-enoyl-[acyl-carrier protein]  (cytosol)

27. Enoyl-[acyl-carrier-protein] reductase (NADH) (n-C16:0), EC 1.3.1.9
   H+ + Nicotinamide adenine dinucleotide - reduced + Trans-Hexadec-2-enoyl-[acyl-carrier protein] => Nicotinamide adenine dinucleotide + Palmitoyl-ACP (n-C16:0ACP)  (cytosol)
   Genes: WP_040800028.1

28. 3-oxoacyl-[acyl-carrier-protein] synthase (n-C18:0), EC 2.3.1.41
   H+ + Malonyl-[acyl-carrier protein] + Palmitoyl-ACP (n-C16:0ACP) => 3-Oxooctadecanoyl-[acyl-carrier protein] + Acyl carrier protein + CO2  (cytosol)
   Genes: WP_040795569.1 or WP_040797408.1

29. 3-oxoacyl-[acyl-carrier-protein] reductase (n-C18:0), EC 1.1.1.100
   3-Oxooctadecanoyl-[acyl-carrier protein] + H+ + Nicotinamide adenine dinucleotide phosphate - reduced <=> (R)-3-Hydroxyoctadecanoyl-[acyl-carrier protein] + Nicotinamide adenine dinucleotide phosphate  (cytosol)
   Genes: WP_040794002.1 or WP_040795982.1 or WP_040796408.1 or WP_040796420.1 or WP_040799726.1 or WP_051027911.1

30. 3-hydroxyacyl-[acyl-carrier-protein] dehydratase (n-C18:0), EC 4.2.1.61
   (R)-3-Hydroxyoctadecanoyl-[acyl-carrier protein] => H2O + Trans-octadec-2-enoyl-[acyl-carrier protein]  (cytosol)

31. Enoyl-[acyl-carrier-protein] reductase (NADH) (n-C18:0), EC 1.3.1.9
   H+ + Nicotinamide adenine dinucleotide - reduced + Trans-octadec-2-enoyl-[acyl-carrier protein] => Nicotinamide adenine dinucleotide + Octadecanoyl-ACP (n-C18:0ACP)  (cytosol)
   Genes: WP_040800028.1

32. Acyl-[acyl-carrier-protein] synthetase (n-C14:0), EC 6.2.1.20
   Acyl carrier protein + ATP + Tetradecanoate (n-C14:0) => AMP + Myristoyl-ACP (n-C14:0ACP) + Diphosphate  (cytosol)
   Genes: WP_040798067.1

33. Acyl-[acyl-carrier-protein] synthetase  (n-C14:1), EC 6.2.1.20
   Acyl carrier protein + ATP + Tetradecenoate (n-C14:1) => AMP + Diphosphate + Cis-tetradec-7-enoyl-[acyl-carrier protein] (n-C14:1)  (cytosol)
   Genes: WP_040798067.1

34. 3-oxoacyl-[acyl-carrier-protein] synthase (n-C16:1), EC 2.3.1.41
   H+ + Malonyl-[acyl-carrier protein] + Cis-tetradec-7-enoyl-[acyl-carrier protein] (n-C14:1) => 3-oxo-cis-palm-9-eoyl-[acyl-carrier protein] + Acyl carrier protein + CO2  (cytosol)
   Genes: WP_040797408.1

35. 3-oxoacyl-[acyl-carrier-protein] reductase (n-C16:1), EC 1.1.1.100
   3-oxo-cis-palm-9-eoyl-[acyl-carrier protein] + H+ + Nicotinamide adenine dinucleotide phosphate - reduced => (R)-3-hydroxy-cis-palm-9-eoyl-[acyl-carrier protein] + Nicotinamide adenine dinucleotide phosphate  (cytosol)
   Genes: WP_040794002.1 or WP_040795982.1 or WP_040796408.1 or WP_040796420.1 or WP_040799726.1 or WP_051027911.1

36. 3-hydroxyacyl-[acyl-carrier-protein] dehydratase (n-C16:1), EC 4.2.1.61
   (R)-3-hydroxy-cis-palm-9-eoyl-[acyl-carrier protein] => H2O + Trans-3-cis-9-palmitoleoyl-[acyl-carrier protein]  (cytosol)

37. Enoyl-[acyl-carrier-protein] reductase (NADH) (n-C16:1), EC 1.3.1.9
   H+ + Nicotinamide adenine dinucleotide - reduced + Trans-3-cis-9-palmitoleoyl-[acyl-carrier protein] => Cis-hexadec-9-enoyl-[acyl-carrier protein] (n-C16:1) + Nicotinamide adenine dinucleotide  (cytosol)
   Genes: WP_040800028.1

38. 3-oxoacyl-[acyl-carrier-protein] synthase (n-C18:1), EC 2.3.1.179
   H+ + Cis-hexadec-9-enoyl-[acyl-carrier protein] (n-C16:1) + Malonyl-[acyl-carrier protein] => 3-oxo-cis-vacc-11-enoyl-[acyl-carrier protein] + Acyl carrier protein + CO2  (cytosol)
   Genes: WP_040795569.1 or WP_040797408.1

39. 3-oxoacyl-[acyl-carrier-protein] reductase (n-C18:1), EC 1.1.1.100
   3-oxo-cis-vacc-11-enoyl-[acyl-carrier protein] + H+ + Nicotinamide adenine dinucleotide phosphate - reduced => (R)-3-hydroxy-cis-vacc-11-enoyl-[acyl-carrier protein] + Nicotinamide adenine dinucleotide phosphate  (cytosol)
   Genes: WP_040794002.1 or WP_040795982.1 or WP_040796408.1 or WP_040796420.1 or WP_040799726.1 or WP_051027911.1

40. 3-hydroxyacyl-[acyl-carrier-protein] dehydratase (n-C18:1), EC 4.2.1.61
   (R)-3-hydroxy-cis-vacc-11-enoyl-[acyl-carrier protein] => H2O + Trans-3-cis-11-vacceoyl-[acyl-carrier protein]  (cytosol)

41. Enoyl-[acyl-carrier-protein] reductase (NADH) (n-C18:1), EC 1.3.1.9
   H+ + Nicotinamide adenine dinucleotide - reduced + Trans-3-cis-11-vacceoyl-[acyl-carrier protein] => Nicotinamide adenine dinucleotide + Cis-octadec-11-enoyl-[acyl-carrier protein] (n-C18:1)  (cytosol)
   Genes: WP_040800028.1

42. Acyl-[acyl-carrier-protein] synthetase  (n-C16:0), EC 6.2.1.20
   Acyl carrier protein + ATP + Hexadecanoate (n-C16:0) => AMP + Palmitoyl-ACP (n-C16:0ACP) + Diphosphate  (cytosol)
   Genes: WP_040798067.1

43. Acyl-[acyl-carrier-protein] synthetase  (n-C16:1)
   Acyl carrier protein + ATP + Hexadecenoate (n-C16:1) => AMP + Cis-hexadec-9-enoyl-[acyl-carrier protein] (n-C16:1) + Diphosphate  (cytosol)
   Genes: WP_040798067.1

44. Acyl-[acyl-carrier-protein] synthetase  (n-C18:1)
   Acyl carrier protein + ATP + Octadecenoate (n-C18:1) => AMP + Cis-octadec-11-enoyl-[acyl-carrier protein] (n-C18:1) + Diphosphate  (cytosol)
   Genes: WP_040798067.1

45. Acyl-[acyl-carrier-protein] synthetase  (n-C18:0), EC 6.2.1.20
   Acyl carrier protein + ATP + Octadecanoate (n-C18:0) => AMP + Octadecanoyl-ACP (n-C18:0ACP) + Diphosphate  (cytosol)
   Genes: WP_040798067.1

46. Acyl-[acyl-carrier-protein] synthetase  (n-C12:0), EC 6.2.1.
   Acyl carrier protein + ATP + Dodecanoate (n-C12:0) => AMP + Dodecanoyl-ACP (n-C12:0ACP) + Diphosphate  (cytosol)
   Genes: WP_040798067.1

47. Acyl-[acyl-carrier-protein] synthetase  (n-C10:0), EC 6.2.1.20
   Acyl carrier protein + ATP + Decanoate (n-C10:0) => AMP + Decanoyl-ACP (n-C10:0ACP) + Diphosphate  (cytosol)
   Genes: WP_040798067.1

48. Acyl-[acyl-carrier-protein] synthetase  (n-C8:0), EC 6.2.1.
   Acyl carrier protein + ATP + Octanoate (n-C8:0) => AMP + Octanoyl-ACP (n-C8:0ACP) + Diphosphate  (cytosol)
   Genes: WP_040798067.1

49. Trans-2-decenoyl-ACP isomerase
   Trans-Dec-2-enoyl-[acyl-carrier protein] <=> Cis-dec-3-enoyl-[acyl-carrier protein] (n-C10:1)  (cytosol)

50. 3-oxoacyl-[acyl-carrier-protein] synthase (n-C12:1), EC 2.3.1.41
   Cis-dec-3-enoyl-[acyl-carrier protein] (n-C10:1) + H+ + Malonyl-[acyl-carrier protein] => 3-oxo-cis-dodec-5-enoyl-[acyl-carrier protein] + Acyl carrier protein + CO2  (cytosol)
   Genes: WP_040797408.1

51. 3-oxoacyl-[acyl-carrier-protein] reductase (n-C12:1), EC 1.1.1.100
   3-oxo-cis-dodec-5-enoyl-[acyl-carrier protein] + H+ + Nicotinamide adenine dinucleotide phosphate - reduced => (R)-3-hydroxy-cis-dodec-5-enoyl-[acyl-carrier protein] + Nicotinamide adenine dinucleotide phosphate  (cytosol)
   Genes: WP_040794002.1 or WP_040795982.1 or WP_040796408.1 or WP_040796420.1 or WP_040799726.1 or WP_051027911.1

52. 3-hydroxyacyl-[acyl-carrier-protein] dehydratase (n-C12:1), EC 4.2.1.61
   (R)-3-hydroxy-cis-dodec-5-enoyl-[acyl-carrier protein] => H2O + Trans-3-cis-5-dodecenoyl-[acyl-carrier protein]  (cytosol)

53. Enoyl-[acyl-carrier-protein] reductase (NADH) (n-C12:1), EC 1.3.1.9
   H+ + Nicotinamide adenine dinucleotide - reduced + Trans-3-cis-5-dodecenoyl-[acyl-carrier protein] => Cis-dodec-5-enoyl-[acyl-carrier protein] (n-C12:1) + Nicotinamide adenine dinucleotide  (cytosol)
   Genes: WP_040800028.1

54. 3-oxoacyl-[acyl-carrier-protein] synthase (n-C14:1), EC 2.3.1.41
   Cis-dodec-5-enoyl-[acyl-carrier protein] (n-C12:1) + H+ + Malonyl-[acyl-carrier protein] => 3-oxo-cis-myristol-7-eoyl-[acyl-carrier protein] + Acyl carrier protein + CO2  (cytosol)
   Genes: WP_040797408.1

55. 3-oxoacyl-[acyl-carrier-protein] reductase (n-C14:1), EC 1.1.1.100
   3-oxo-cis-myristol-7-eoyl-[acyl-carrier protein] + H+ + Nicotinamide adenine dinucleotide phosphate - reduced => (R)-3-hydroxy-cis-myristol-7-eoyl-[acyl-carrier protein] + Nicotinamide adenine dinucleotide phosphate  (cytosol)
   Genes: WP_040794002.1 or WP_040795982.1 or WP_040796408.1 or WP_040796420.1 or WP_040799726.1 or WP_051027911.1

56. 3-hydroxyacyl-[acyl-carrier-protein] dehydratase (n-C14:1), EC 4.2.1.61
   (R)-3-hydroxy-cis-myristol-7-eoyl-[acyl-carrier protein] => H2O + Trans-3-cis-7-myristoleoyl-[acyl-carrier protein]  (cytosol)

57. Enoyl-[acyl-carrier-protein] reductase (NADH) (n-C14:1), EC 1.3.1.9
   H+ + Nicotinamide adenine dinucleotide - reduced + Trans-3-cis-7-myristoleoyl-[acyl-carrier protein] => Nicotinamide adenine dinucleotide + Cis-tetradec-7-enoyl-[acyl-carrier protein] (n-C14:1)  (cytosol)
   Genes: WP_040800028.1

58. D-alanine-D-alanine ligase (reversible), EC 6.3.2.4
   2 D-Alanine + ATP <=> ADP + D-Alanyl-D-alanine + H+ + Phosphate  (cytosol)
   Genes: WP_040797481.1

59. UDP-N-acetylmuramoyl-L-alanyl-D-glutamyl-meso-2,6-diaminopimeloyl-D-alanyl-D-alanine synthetase, EC 6.3.2.10
   D-Alanyl-D-alanine + ATP + UDP-N-acetylmuramoyl-L-alanyl-D-gamma-glutamyl-meso-2,6-diaminopimelate => ADP + H+ + Phosphate + UDP-N-acetylmuramoyl-L-alanyl-D-glutamyl-meso-2,6-diaminopimeloyl-D-alanyl-D-alanine  (cytosol)
   Genes: WP_040795410.1

60. Phospho-N-acetylmuramoyl-pentapeptide-transferase (meso-2,6-diaminopimelate), EC 2.7.8.13
   Undecaprenyl phosphate + UDP-N-acetylmuramoyl-L-alanyl-D-glutamyl-meso-2,6-diaminopimeloyl-D-alanyl-D-alanine => Undecaprenyl-diphospho-N-acetylmuramoyl-L-alanyl-D-glutamyl-meso-2,6-diaminopimeloyl-D-alanyl-D-alanine + UMP  (cytosol)
   Genes: WP_040795411.1

61. UDP-N-acetylglucosamine-N-acetylmuramyl-(pentapeptide)pyrophosphoryl-undecaprenol N-acetylglucosamine transferase, EC 2.4.1.227
   UDP-N-acetyl-D-glucosamine + Undecaprenyl-diphospho-N-acetylmuramoyl-L-alanyl-D-glutamyl-meso-2,6-diaminopimeloyl-D-alanyl-D-alanine => H+ + Undecaprenyl-diphospho-N-acetylmuramoyl-(N-acetylglucosamine)-L-ala-D-glu-meso-2,6-diaminopimeloyl-D-ala-D-ala + UDP  (cytosol)
   Genes: WP_040795434.1

62. Ethanolamine ammonia-lyase, EC 4.3.1.7
   Ethanolamine => Acetaldehyde + Ammonium  (cytosol)
   Genes: WP_040794928.1 and WP_040794929.1

63. Fatty-acid-CoA ligase (decanoate transport via vectoral Co-A coupling)
   ATP [cytosol] + Coenzyme A [cytosol] + Decanoate (n-C10:0) [periplasm] + H+ [periplasm] => AMP [cytosol] + Decanoyl-CoA (n-C10:0CoA) [cytosol] + H+ [cytosol] + Diphosphate [cytosol]
   Genes: WP_040794250.1 or WP_040794454.1 or WP_040795492.1 or WP_040795837.1 or WP_040797442.1 or WP_040801022.1 or WP_040801077.1 or WP_040801464.1 or WP_051026460.1 or WP_051027136.1 or WP_083884111.1 or WP_083884281.1

64. Fatty-acid-CoA thioesterase (decanoate), EC 3.1.2.2
   Decanoyl-CoA (n-C10:0CoA) + H2O => Coenzyme A + Decanoate (n-C10:0) + H+  (cytosol)
   Genes: WP_040801516.1

65. Fatty-acid-CoA ligase (dodecanoate transport via vectoral Co-A coupling)
   ATP [cytosol] + Coenzyme A [cytosol] + Dodecanoate (n-C12:0) [periplasm] + H+ [periplasm] => AMP [cytosol] + Dodecanoyl-CoA (n-C12:0CoA) [cytosol] + H+ [cytosol] + Diphosphate [cytosol]
   Genes: WP_040794250.1 or WP_040794454.1 or WP_040795492.1 or WP_040795837.1 or WP_040797442.1 or WP_040801022.1 or WP_040801077.1 or WP_040801464.1 or WP_051026460.1 or WP_051027136.1 or WP_083884111.1 or WP_083884281.1

66. Fatty-acid-CoA thioesterase (dodecanoate), EC 3.1.2.2
   Dodecanoyl-CoA (n-C12:0CoA) + H2O => Coenzyme A + Dodecanoate (n-C12:0) + H+  (cytosol)
   Genes: WP_040801516.1

67. Fatty-acid-CoA ligase (tetradecanoate transport via vectoral Co-A coupling)
   ATP [cytosol] + Coenzyme A [cytosol] + H+ [periplasm] + Tetradecanoate (n-C14:0) [periplasm] => AMP [cytosol] + H+ [cytosol] + Diphosphate [cytosol] + Tetradecanoyl-CoA (n-C14:0CoA) [cytosol]
   Genes: WP_040794250.1 or WP_040794454.1 or WP_040795492.1 or WP_040795837.1 or WP_040797442.1 or WP_040801022.1 or WP_040801077.1 or WP_040801464.1 or WP_051026460.1 or WP_051027136.1 or WP_083884111.1 or WP_083884281.1

68. Fatty-acid-CoA thioesterase (tetradecanoate), EC 3.1.2.2
   H2O + Tetradecanoyl-CoA (n-C14:0CoA) => Coenzyme A + H+ + Tetradecanoate (n-C14:0)  (cytosol)
   Genes: WP_040795624.1 or WP_040801516.1

69. Fatty-acid-CoA ligase (tetradecenoate transport via vectoral Co-A coupling)
   ATP [cytosol] + Coenzyme A [cytosol] + H+ [periplasm] + Tetradecenoate (n-C14:1) [periplasm] => AMP [cytosol] + H+ [cytosol] + Diphosphate [cytosol] + Tetradecenoyl-CoA (n-C14:1CoA) [cytosol]
   Genes: WP_040794250.1 or WP_040794454.1 or WP_040795492.1 or WP_040795837.1 or WP_040801022.1 or WP_040801077.1 or WP_051027136.1 or WP_083884111.1 or WP_083884281.1

70. Fatty-acid-CoA thioesterase (tetradecenoate)
   H2O + Tetradecenoyl-CoA (n-C14:1CoA) => Coenzyme A + H+ + Tetradecenoate (n-C14:1)  (cytosol)
   Genes: WP_040801516.1

71. Fatty-acid-CoA ligase (hexadecanoate transport via vectoral Co-A coupling)
   ATP [cytosol] + Coenzyme A [cytosol] + H+ [periplasm] + Hexadecanoate (n-C16:0) [periplasm] => AMP [cytosol] + H+ [cytosol] + Palmitoyl-CoA (n-C16:0CoA) [cytosol] + Diphosphate [cytosol]
   Genes: WP_040794250.1 or WP_040794454.1 or WP_040795492.1 or WP_040795837.1 or WP_040797442.1 or WP_040801022.1 or WP_040801077.1 or WP_040801464.1 or WP_051026460.1 or WP_051027136.1 or WP_083884111.1 or WP_083884281.1

72. Fatty-acid-CoA thioesterase (hexadecanoate), EC 3.1.2.22
   H2O + Palmitoyl-CoA (n-C16:0CoA) => Coenzyme A + H+ + Hexadecanoate (n-C16:0)  (cytosol)
   Genes: WP_040795624.1 or WP_040801516.1

73. Fatty-acid-CoA ligase (hexadecenoate transport via vectoral Co-A coupling)
   ATP [cytosol] + Coenzyme A [cytosol] + H+ [periplasm] + Hexadecenoate (n-C16:1) [periplasm] => AMP [cytosol] + H+ [cytosol] + Hexadecenoyl-CoA (n-C16:1CoA) [cytosol] + Diphosphate [cytosol]
   Genes: WP_040794250.1 or WP_040794454.1 or WP_040795492.1 or WP_040795837.1 or WP_040801022.1 or WP_040801077.1 or WP_051027136.1 or WP_083884111.1 or WP_083884281.1

74. Fatty-acid-CoA thioesterase (hexadecenoate)
   H2O + Hexadecenoyl-CoA (n-C16:1CoA) => Coenzyme A + H+ + Hexadecenoate (n-C16:1)  (cytosol)
   Genes: WP_040801516.1

75. Fatty-acid-CoA ligase (octadecanoate transport via vectoral Co-A coupling)
   ATP [cytosol] + Coenzyme A [cytosol] + H+ [periplasm] + Octadecanoate (n-C18:0) [periplasm] => AMP [cytosol] + H+ [cytosol] + Diphosphate [cytosol] + Stearoyl-CoA (n-C18:0CoA) [cytosol]
   Genes: WP_040794250.1 or WP_040794454.1 or WP_040795492.1 or WP_040795837.1 or WP_040801022.1 or WP_040801077.1 or WP_051027136.1 or WP_083884111.1 or WP_083884281.1

76. Fatty-acid-CoA thioesterase (octadecanoate), EC 3.1.2.2
   H2O + Stearoyl-CoA (n-C18:0CoA) => Coenzyme A + H+ + Octadecanoate (n-C18:0)  (cytosol)
   Genes: WP_040795624.1 or WP_040801516.1

77. Fatty-acid-CoA ligase (octadecenoate transport via vectoral Co-A coupling)
   ATP [cytosol] + Coenzyme A [cytosol] + H+ [periplasm] + Octadecenoate (n-C18:1) [periplasm] => AMP [cytosol] + H+ [cytosol] + Octadecenoyl-CoA (n-C18:1CoA) [cytosol] + Diphosphate [cytosol]
   Genes: WP_040794250.1 or WP_040794454.1 or WP_040795492.1 or WP_040795837.1 or WP_040801022.1 or WP_040801077.1 or WP_051027136.1 or WP_083884111.1 or WP_083884281.1

78. Fatty-acid-CoA thioesterase (octadecenoate)
   H2O + Octadecenoyl-CoA (n-C18:1CoA) => Coenzyme A + H+ + Octadecenoate (n-C18:1)  (cytosol)
   Genes: WP_040801516.1

79. Fatty-acid-CoA ligase (hexanoate transport via vectoral Co-A coupling)
   ATP [cytosol] + Coenzyme A [cytosol] + H+ [periplasm] + Hexanoate (n-C6:0) [periplasm] => AMP [cytosol] + H+ [cytosol] + Hexanoyl-CoA (n-C6:0CoA) [cytosol] + Diphosphate [cytosol]
   Genes: WP_040794250.1 or WP_040794454.1 or WP_040795492.1 or WP_040795837.1 or WP_040797442.1 or WP_040801022.1 or WP_040801077.1 or WP_040801464.1 or WP_051026460.1 or WP_051027136.1 or WP_083884111.1 or WP_083884281.1

80. Fatty-acid-CoA thioesterase (hexanoate)
   H2O + Hexanoyl-CoA (n-C6:0CoA) => Coenzyme A + H+ + Hexanoate (n-C6:0)  (cytosol)
   Genes: WP_040801516.1

81. Fatty-acid-CoA ligase (octanoate transport via vectoral Co-A coupling)
   ATP [cytosol] + Coenzyme A [cytosol] + H+ [periplasm] + Octanoate (n-C8:0) [periplasm] => AMP [cytosol] + H+ [cytosol] + Octanoyl-CoA (n-C8:0CoA) [cytosol] + Diphosphate [cytosol]
   Genes: WP_040794250.1 or WP_040794454.1 or WP_040795492.1 or WP_040795837.1 or WP_040797442.1 or WP_040801022.1 or WP_040801077.1 or WP_040801464.1 or WP_051026460.1 or WP_051027136.1 or WP_083884111.1 or WP_083884281.1

82. Fatty-acid-CoA thioesterase (octanoate)
   H2O + Octanoyl-CoA (n-C8:0CoA) => Coenzyme A + H+ + Octanoate (n-C8:0)  (cytosol)
   Genes: WP_040801516.1

83. Glucosamine-1-phosphate N-acetyltransferase, EC 2.3.1.157
   Acetyl-CoA + D-Glucosamine 1-phosphate => N-Acetyl-D-glucosamine 1-phosphate + Coenzyme A + H+  (cytosol)
   Genes: WP_040798279.1

84. UDP-N-acetylglucosamine diphosphorylase, EC 2.7.7.23
   N-Acetyl-D-glucosamine 1-phosphate + H+ + UTP => Diphosphate + UDP-N-acetyl-D-glucosamine  (cytosol)
   Genes: WP_040798279.1

85. UDP-N-acetylglucosamine 1-carboxyvinyltransferase, EC 2.5.1.7
   Phosphoenolpyruvate + UDP-N-acetyl-D-glucosamine => Phosphate + UDP-N-acetyl-3-O-(1-carboxyvinyl)-D-glucosamine  (cytosol)
   Genes: WP_040794787.1

86. UDP-N-acetylenolpyruvoylglucosamine reductase, EC 1.3.1.98
   H+ + Nicotinamide adenine dinucleotide phosphate - reduced + UDP-N-acetyl-3-O-(1-carboxyvinyl)-D-glucosamine => Nicotinamide adenine dinucleotide phosphate + UDP-N-acetylmuramate  (cytosol)
   Genes: WP_083884327.1

87. UDP-N-acetylmuramoyl-L-alanine synthetase, EC 6.3.2.8
   L-Alanine + ATP + UDP-N-acetylmuramate => ADP + H+ + Phosphate + UDP-N-acetylmuramoyl-L-alanine  (cytosol)
   Genes: WP_083883920.1

88. UDP-N-acetylmuramoyl-L-alanyl-D-glutamate synthetase, EC 6.3.2.9
   ATP + D-Glutamate + UDP-N-acetylmuramoyl-L-alanine => ADP + H+ + Phosphate + UDP-N-acetylmuramoyl-L-alanyl-D-glutamate  (cytosol)
   Genes: WP_040795412.1

89. UDP-N-acetylmuramoyl-L-alanyl-D-glutamyl-meso-2,6-diaminopimelate synthetase, EC 6.3.2.13
   Meso-2,6-Diaminoheptanedioate + ATP + UDP-N-acetylmuramoyl-L-alanyl-D-glutamate => ADP + H+ + Phosphate + UDP-N-acetylmuramoyl-L-alanyl-D-gamma-glutamyl-meso-2,6-diaminopimelate  (cytosol)
   Genes: WP_040794027.1 or WP_040795409.1

90. Alpha-D-glucose cytidylyltransferase, EC 2.7.7.33
   CTP + D-Glucose 1-phosphate + H+ <=> Diphosphate + CDP-glucose  (cytosol)
   Genes: WP_040796041.1

91. CDP glucose 4 6 dehydratase, EC 4.2.1.45
   CDP-glucose => H2O + CDP-4-dehydro-6-deoxy-D-glucose  (cytosol)

92. CDP 4 dehydro 6 deoxyglucose reductase
   H+ + Nicotinamide adenine dinucleotide - reduced + CDP-4-dehydro-6-deoxy-D-glucose => H2O + Nicotinamide adenine dinucleotide + CDP-4-dehydro-3-6-dideoxy-D-glucose  (cytosol)

93. CDP abequose synthase
   H+ + Nicotinamide adenine dinucleotide - reduced + CDP-4-dehydro-3-6-dideoxy-D-glucose => Nicotinamide adenine dinucleotide + CDP-abequose  (cytosol)

94. Glucose-1-phosphate thymidylyltransferase, EC 2.7.7.24
   DTTP + D-Glucose 1-phosphate + H+ => DTDPglucose + Diphosphate  (cytosol)
   Genes: WP_040793920.1

95. DTDPglucose 4,6-dehydratase, EC 4.2.1.46
   DTDPglucose => DTDP-4-dehydro-6-deoxy-D-glucose + H2O  (cytosol)
   Genes: WP_040793924.1 or WP_040793926.1 or WP_040796134.1 or WP_040797746.1

96. DTDP-4-dehydrorhamnose 3,5-epimerase, EC 5.1.3.13
   DTDP-4-dehydro-6-deoxy-D-glucose => DTDP-4-dehydro-6-deoxy-L-mannose  (cytosol)
   Genes: WP_040793919.1 or WP_040796043.1

97. DTDP-4-dehydrorhamnose reductase, EC 1.1.1.133
   DTDP-4-dehydro-6-deoxy-L-mannose + H+ + Nicotinamide adenine dinucleotide phosphate - reduced => DTDP-L-rhamnose + Nicotinamide adenine dinucleotide phosphate  (cytosol)
   Genes: WP_040797970.1 or WP_040801814.1

98. UTP-glucose-1-phosphate uridylyltransferase (irreversible), EC 2.7.7.9
   D-Glucose 1-phosphate + H+ + UTP => Diphosphate + UDPglucose  (cytosol)
   Genes: WP_040798421.1 or WP_083883924.1

99. UDPglucose 6-dehydrogenase, EC 1.1.1.22
   H2O + 2 Nicotinamide adenine dinucleotide + UDPglucose => 3 H+ + 2 Nicotinamide adenine dinucleotide - reduced + UDP-D-glucuronate  (cytosol)
   Genes: WP_040799460.1

100. Glutamine-fructose-6-phosphate transaminase, EC 2.6.1.16
   D-Fructose 6-phosphate + L-Glutamine => D-Glucosamine 6-phosphate + L-Glutamate  (cytosol)
   Genes: WP_040794619.1 or WP_040795932.1

101. Phosphoglucosamine mutase, EC 5.4.2.10
   D-Glucosamine 1-phosphate <=> D-Glucosamine 6-phosphate  (cytosol)

102. Glutamate racemase, EC 5.1.1.3
   D-Glutamate <=> L-Glutamate  (cytosol)
   Genes: WP_040798734.1

103. Myo-inositol 1-phosphatase, EC 3.1.3.25
   H2O + 1D-myo-Inositol 1-phosphate => Myo-Inositol + Phosphate  (cytosol)
   Genes: WP_051026848.1 or WP_083884164.1

104. O-antigen Acetyl-Transferase
   Acetyl-CoA + Undecaprenyl diphosphate galactose-rhamnose-mannose-abequose => Coenzyme A + Undecaprenyl diphosphate galactose-rhamnose-mannose-abequose-acetyl  (cytosol)

105. Undecaprenyl-diphosphatase
   H2O + Undecaprenyl diphosphate => H+ + Phosphate + Undecaprenyl phosphate  (cytosol)
   Genes: WP_040796652.1

106. GDP-mannose phyrophosphatase, EC 3.6.1.21
   GDP-D-mannose + H2O => GMP + 2 H+ + D-Mannose 1-phosphate  (cytosol)

107. Mannose-1-phosphate guanylyltransferase (GDP), EC 2.7.7.22
   GDP + H+ + D-Mannose 1-phosphate => GDP-D-mannose + Phosphate  (cytosol)
   Genes: WP_040798003.1

Genes: WP_040794002.1, WP_040795982.1, WP_040796408.1, WP_040796420.1, WP_040799726.1, WP_051027911.1, WP_040795569.1, WP_040797408.1, WP_040798067.1, WP_040797481.1, WP_040800028.1, WP_040794928.1, WP_040794929.1, WP_040801516.1, WP_040795624.1, WP_040794250.1, WP_040794454.1, WP_040795492.1, WP_040795837.1, WP_040797442.1, WP_040801022.1, WP_040801077.1, WP_040801464.1, WP_051026460.1, WP_051027136.1, WP_083884111.1, WP_083884281.1, WP_040798279.1, WP_040796041.1, WP_040793920.1, WP_040798421.1, WP_083883924.1, WP_040794619.1, WP_040795932.1, WP_040798734.1, WP_040798003.1, WP_051026848.1, WP_083884164.1, WP_040795411.1, WP_040793919.1, WP_040796043.1, WP_040797970.1, WP_040801814.1, WP_040793924.1, WP_040793926.1, WP_040796134.1, WP_040797746.1, WP_040794027.1, WP_040795409.1, WP_040794787.1, WP_040795434.1, WP_040795412.1, WP_083883920.1, WP_083884327.1, WP_040796652.1, WP_040799460.1, WP_040795410.1